PKB-mediated events

Organism: Rattus norvegicus
Source: Reactome R-RNO-109703

Inferred computationally, by protein orthology, from the curated human pathway; names of forms and residue numbers follow that pathway's proteins.

Parent pathway: PI3K Cascade
Contains the pathways:
- PDE3B signalling

Members (sub-pathways included) (1): Pde3b